Organism: Microcella alkalica. Proteins placed by automatic annotation (unreviewed entries).

Other members. Genes: FHX53_001541 (A0A839E5K5)

Pathway: protein glycosylation (protein modification) in Microcella alkalica.
